Terpenoid backbone biosynthesis - Candidatus Njordibacter sp. Uisw_002
KEGG pathway njo00900
Organism: Candidatus Njordibacter sp. Uisw_002 (Prokaryotes > Bacteria > other Gammaproteobacteria > Njordibacter)
Projected from a reference pathway through KEGG orthologs, so not all of it need apply to this organism.
Only part of this genome's gene assignments is listed here.
Class: Metabolism > Metabolism of terpenoids and polyketides

C10-C20 isoprenoid biosynthesis, bacteria (module M00364, complete in this genome):
(1) Dimethylallyl diphosphate + Isopentenyl diphosphate => Geranyl diphosphate. Dimethylallyl diphosphate + Isopentenyl diphosphate <=> Diphosphate + Geranyl diphosphate (R01658, EC 2.5.1.1). Catalysed by farnesyl diphosphate synthase: ABXT42_01280; geranylgeranyl diphosphate synthase, type I: ABXT42_10645.
(2) Geranyl diphosphate + Isopentenyl diphosphate => trans,trans-Farnesyl diphosphate. Geranyl diphosphate + Isopentenyl diphosphate <=> Diphosphate + trans,trans-Farnesyl diphosphate (R02003, EC 2.5.1.10). Catalysed by farnesyl diphosphate synthase: ABXT42_01280; geranylgeranyl diphosphate synthase, type I: ABXT42_10645.
(3) trans,trans-Farnesyl diphosphate + Isopentenyl diphosphate => Geranylgeranyl diphosphate. trans,trans-Farnesyl diphosphate + Isopentenyl diphosphate <=> Diphosphate + Geranylgeranyl diphosphate (R02061, EC 2.5.1.29). Catalysed by geranylgeranyl diphosphate synthase, type I: ABXT42_10645.

C5 isoprenoid biosynthesis, mevalonate pathway (module M00095, partly present):
(1) Acetyl-CoA <=> Acetoacetyl-CoA. 2 Acetyl-CoA <=> CoA + Acetoacetyl-CoA (R00238, EC 2.3.1.9). Catalysed by acetyl-CoA C-acetyltransferase: ABXT42_05575.
(2) Acetoacetyl-CoA + Acetyl-CoA => (S)-3-Hydroxy-3-methylglutaryl-CoA. (S)-3-Hydroxy-3-methylglutaryl-CoA + CoA <=> Acetyl-CoA + H2O + Acetoacetyl-CoA (R01978, EC 2.3.3.10). Catalysed by hydroxymethylglutaryl-CoA synthase: ABXT42_03590.
(3) (S)-3-Hydroxy-3-methylglutaryl-CoA => (R)-Mevalonate. (R)-Mevalonate + CoA + 2 NADP+ <=> (S)-3-Hydroxy-3-methylglutaryl-CoA + 2 NADPH + 2 H+ (R02082, EC 1.1.1.34). Catalysed by hydroxymethylglutaryl-CoA reductase (NADPH): ABXT42_03580.
(4) (R)-Mevalonate => (R)-5-Phosphomevalonate. ATP + (R)-Mevalonate <=> ADP + (R)-5-Phosphomevalonate (R02245, EC 2.7.1.36). Catalysed by mevalonate kinase: ABXT42_03595, ABXT42_03600.
(5) (R)-5-Phosphomevalonate => (R)-5-Diphosphomevalonate. Reaction R03245.
(6) (R)-5-Diphosphomevalonate => Isopentenyl diphosphate. ATP + (R)-5-Diphosphomevalonate <=> ADP + Orthophosphate + Isopentenyl diphosphate + CO2 (R01121, EC 4.1.1.33). Catalysed by diphosphomevalonate decarboxylase: mvaD (ABXT42_03605).
(7) Isopentenyl diphosphate <=> Dimethylallyl diphosphate (R01123, EC 5.3.3.2). Catalysed by isopentenyl-diphosphate Delta-isomerase: fni (ABXT42_03585).

Further reactions:
* trans-Anhydromevalonate 5-phosphate => Isopentenyl phosphate. trans-Anhydromevalonate 5-phosphate <=> Isopentenyl phosphate + CO2 (R12895, EC 4.1.1.126). Catalysed by flavin prenyltransferase: ABXT42_08770.
* D-Glyceraldehyde 3-phosphate + Pyruvate <=> 1-Deoxy-D-xylulose 5-phosphate. Pyruvate + D-Glyceraldehyde 3-phosphate <=> 1-Deoxy-D-xylulose 5-phosphate + CO2 (R05636, EC 2.2.1.7). Catalysed by 1-deoxy-D-xylulose-5-phosphate synthase: ABXT42_01285.
* trans,trans-Farnesyl diphosphate => di-trans,poly-cis-Undecaprenyl diphosphate. trans,trans-Farnesyl diphosphate + 8 Isopentenyl diphosphate <=> di-trans,poly-cis-Undecaprenyl diphosphate + 8 Diphosphate (R06447, EC 2.5.1.31). Catalysed by undecaprenyl diphosphate synthase: uppS (ABXT42_01745).
* trans,trans-Farnesyl diphosphate => all-trans-Octaprenyl diphosphate. trans,trans-Farnesyl diphosphate + 5 Isopentenyl diphosphate <=> all-trans-Octaprenyl diphosphate + 5 Diphosphate (R09248, EC 2.5.1.90). Catalysed by octaprenyl-diphosphate synthase: ABXT42_01975.

Modules complete in this genome:
* C10-C20 isoprenoid biosynthesis, bacteria (M00364)
* C10-C20 isoprenoid biosynthesis, archaea (M00365)
